EMBL GEMs Mycobacterium hiberniae ATCC 49874: Exchange and demand reactions
Organism: Mycobacterium hiberniae ATCC 49874
96 reactions.

Boundary reactions, extracellular space, both ways: D-Glucose; H2O; H+; 2-Phosphoglycolate; Chloride; Acetoacetate; Acetaldehyde; N-Acetylneuraminate; Phosphate; Acetyl-cystine-bimane; Ammonium; Acetamide; L-Asparagine; L-Glutamine; Maltose; Fe3+; Potassium; L-Proline; Bimane; Butanesulfonate; Butyrate (n-C4:0); Calcium; Choline sulfate; Citrate; Magnesium; Mn2+; Co2+; Zinc; Succinate; CMP; CO2; L-Carnitine; Crotonobetaine; Cu2+; Cyanate; O2; Cytidine; Diacetyl; Decanoate (n-C10:0); Dodecanoate (n-C12:0); D-Lactate; DTMP; Octadecenoate (n-C18:1); Tetradecanoate (n-C14:0); Ethanolamine; Ethanesulfonate; Fe2+; Enterochelin; Folate; D-Galactose; D-Galactarate; D-Gluconate; D-Glyceraldehyde; Glycine betaine; Glycerol; Hydrogen sulfide; 3-hydroxycinnamic acid; Protoheme; Hexanesulfonate; 4-Hydroxyphenylacetate; 3-(3-hydroxy-phenyl)propionate; Taurine; Indole 3 acetaldehyde; Isethionate; Lactose; L-Lactate; Maltoheptaose; Molybdate; Undecaprenyl-diphospho-N-acetylmuramoyl-(N-acetylglucosamine)-L-ala-D-glu-meso-2,6-diaminopimeloyl-D-ala-D-ala; Methanesulfonate; Nitrous oxide; Nitrite; Nitric oxide; Undecaprenyl diphosphate galactose-rhamnose-mannose-abequose-acetyl; Octanoate (n-C8:0); Phenylacetic acid; Phthiocerol dimycocerosate A (Mtb); Phenol phthiocerol dimycocerosate (Mtb); Pyruvate; Sulfate; Spermidine; Urea; D-Ribose; Salmochelin-S4; D-Sorbitol; Shikimate; Sulfur; Sulfoacetate; L-tartrate; Thymine; Trehalose; Thiosulfate; D-Xylose.

Boundary reactions, cytosol, leaves the system: 4-Hydroxy-benzyl alcohol; Bis-molybdopterin guanine dinucleotide; Siroheme.